Organism: Asticcacaulis biprosthecium C19. Proteins placed by automatic annotation (unreviewed entries).

Sub-pathway: 2-dehydro-3-deoxy-D-gluconate from pectin
Step 4 of 5: 5-dehydro-4-deoxy-D-glucuronate isomerase (EC 5.3.1.17). Genes: ABI_01690 (F4QIA1), kduI (ABI_08130, F4QLV8)
  5-dehydro-4-deoxy-D-glucuronate = 3-deoxy-D-glycero-2,5-hexodiulosonate [RHEA:23896]

Pathway: pectin degradation (glycan metabolism) in Asticcacaulis biprosthecium C19.
